Hexose metabolism in Sousa chinensis

Class: Carbohydrate metabolism. Proteins placed by automatic annotation (unreviewed entries).

Member: hexokinase (EC 2.7.1.1); glucokinase (EC 2.7.1.2). Genes: DBR06_SOUSAS11510049 (A0A484GJZ0), DBR06_SOUSAS11510048 (A0A484GLY6), DBR06_SOUSAS7610044 (A0A484GTH3), DBR06_SOUSAS27010020 (A0A484H0A3)
  D-glucose + ATP = D-glucose 6-phosphate + ADP + H(+) [RHEA:17825]
  a D-hexose + ATP = a D-hexose 6-phosphate + ADP + H(+) [RHEA:22740]
  D-fructose + ATP = D-fructose 6-phosphate + ADP + H(+) [RHEA:16125]
